Creatine biosynthesis in Struthio camelus australis

Class: Amine and polyamine biosynthesis. Proteins placed by automatic annotation (unreviewed entries).

Sub-pathway: creatine from L-arginine and glycine
Step 1 of 2: glycine amidinotransferase (EC 2.1.4.1). Genes: N308_02707 (A0A093HYL5)
  L-arginine + glycine = guanidinoacetate + L-ornithine [RHEA:13201]
